Pathway: Proteasome - Henningerozyma blattae
KEGG pathway tbl03050
Organism: Henningerozyma blattae (Eukaryotes > Fungi > Ascomycetes > Saccharomycetes)
Derived from the reference map by orthology, which does not show that the pathway is active here.
Class: Genetic Information Processing > Folding, sorting and degradation

Genes:
  TBLA0F02860 (TBLA_0F02860): hypothetical protein [K03033]
  TBLA0A00970 (TBLA_0A00970): hypothetical protein [K06693]
  TBLA0F02250 (TBLA_0F02250): hypothetical protein [K03035]
  TBLA0B09460 (TBLA_0B09460): hypothetical protein [K03036]
  TBLA0C02350 (TBLA_0C02350): hypothetical protein [K03037]
  TBLA0B03640 (TBLA_0B03640): hypothetical protein [K03038]
  TBLA0D01600 (TBLA_0D01600): hypothetical protein [K03039]
  TBLA0C00540 (TBLA_0C00540): hypothetical protein [K03030]
  TBLA0I03530 (TBLA_0I03530): hypothetical protein [K03031]
  TBLA0A03730 (TBLA_0A03730): hypothetical protein [K10881]
  TBLA0A10650 (TBLA_0A10650): hypothetical protein [K03029]
  TBLA0C03150 (TBLA_0C03150): hypothetical protein [K03028]
  TBLA0F01930 (TBLA_0F01930): hypothetical protein [K03032]
  TBLA0F03320 (TBLA_0F03320): hypothetical protein [K06691]
  TBLA0C03040 (TBLA_0C03040): hypothetical protein [K03061]
  TBLA0F00690 (TBLA_0F00690): hypothetical protein [K03062]
  TBLA0B09880 (TBLA_0B09880): hypothetical protein [K03066]
  TBLA0D01240 (TBLA_0D01240): hypothetical protein [K03064]
  TBLA0A03740 (TBLA_0A03740): hypothetical protein [K03065]
  TBLA0D01860 (TBLA_0D01860): hypothetical protein [K03063]
  TBLA0G03520 (TBLA_0G03520): hypothetical protein [K06699]
  TBLA0D02640 (TBLA_0D02640): hypothetical protein [K06699]
  TBLA0C04080 (TBLA_0C04080): hypothetical protein [K02730; EC 3.4.25.1]
  TBLA0C06340 (TBLA_0C06340): hypothetical protein [K02726; EC 3.4.25.1]
  TBLA0D02920 (TBLA_0D02920): hypothetical protein [K02728; EC 3.4.25.1]
  TBLA0J01980 (TBLA_0J01980): hypothetical protein [K02731; EC 3.4.25.1]
  TBLA0C06620 (TBLA_0C06620): hypothetical protein [K02729; EC 3.4.25.1]
  TBLA0C07190 (TBLA_0C07190): hypothetical protein [K02725; EC 3.4.25.1]
  TBLA0E00690 (TBLA_0E00690): hypothetical protein [K02727; EC 3.4.25.1]
  TBLA0C06200 (TBLA_0C06200): hypothetical protein [K02738; EC 3.4.25.1]
  TBLA0D01750 (TBLA_0D01750): hypothetical protein [K02739; EC 3.4.25.1]
  TBLA0I00480 (TBLA_0I00480): hypothetical protein [K02735; EC 3.4.25.1]
  TBLA0D04430 (TBLA_0D04430): hypothetical protein [K02734; EC 3.4.25.1]
  TBLA0F01760 (TBLA_0F01760): hypothetical protein [K02737; EC 3.4.25.1]
  TBLA0F02680 (TBLA_0F02680): hypothetical protein [K02732; EC 3.4.25.1]
  TBLA0E00150 (TBLA_0E00150): hypothetical protein [K02736; EC 3.4.25.1]
  TBLA0B04380 (TBLA_0B04380): hypothetical protein [K11599]
